Maackiain biosynthesis

Organism: Vigna unguiculata
Source: Plant Reactome R-VUN-1119395

Inferred computationally, by protein orthology, from the curated rice pathway; names of forms and residue numbers follow that pathway's proteins.

Part of: Secondary metabolism

Steps:

Reaction 1: 2'-hydroxypseudobaptigenin+NADPH->(-)-sophorol+NADP+
Inputs: 2'-hydroxypseudobaptigenin + NADPH
Outputs: (-)-sophorol + NADP+
Compartment: cytosol
Enzyme or catalyst: Homologues of isoflavone reductase homolog IRL (LOC_OS01G01650.1), 2'-hydroxyisoflavone reductase activity (EC 1.3.1.45)
Where:
  Homologues of isoflavone reductase homolog IRL (LOC_OS01G01650.1) = any of Vigun09g265800.v1.2, Vigun11g176200.v1.2, Vigun02g129200.v1.2, Vigun11g176100.v1.2, Vigun09g246900.v1.2, Vigun02g129100.v1.2, Vigun02g129300.v1.2, Vigun02g129000.v1.2, Vigun02g129500.v1.2, Vigun02g128900.v1.2, Vigun02g129400.v1.2

Members (11): Vigun02g128900.v1.2, Vigun02g129000.v1.2, Vigun02g129100.v1.2, Vigun02g129200.v1.2, Vigun02g129300.v1.2, Vigun02g129400.v1.2, Vigun02g129500.v1.2, Vigun09g246900.v1.2, Vigun09g265800.v1.2, Vigun11g176100.v1.2, Vigun11g176200.v1.2